Solute transport > primary active transport > P-type ATPase superfamily
Magnolia biondii, MapMan bin assignment (PLAZA 5.0)

Identifier: 24.1.2
Parent bin: Solute transport > primary active transport
Child terms with annotated genes: Solute transport > primary active transport > P-type ATPase superfamily > P1 family (12); Solute transport > primary active transport > P-type ATPase superfamily > P2 family (11); Solute transport > primary active transport > P-type ATPase superfamily > P3 family (7); Solute transport > primary active transport > P-type ATPase superfamily > P4 family (24)

Solute transport > primary active transport > P-type ATPase superfamily > P1 family (12):
- MBI02_g08254_MAGBIO
- MBI02_g08720_MAGBIO
- MBI04_g13627_MAGBIO
- MBI04_g28022_MAGBIO
- MBI04_g37011_MAGBIO
- MBI15_g39354_MAGBIO
- MBI15_g43527_MAGBIO
- MBI16_g34882_MAGBIO
- MBI17_g38206_MAGBIO
- MBI17_g38207_MAGBIO
- MBI17_g46187_MAGBIO
- MBI19_g11826_MAGBIO

Solute transport > primary active transport > P-type ATPase superfamily > P2 family (11):
MBI16_g01170_MAGBIO, MBI16_g09354_MAGBIO, MBI04_g20519_MAGBIO, MBI11_g41499_MAGBIO, MBI04_g20524_MAGBIO, MBI05_g32635_MAGBIO, MBI14_g06862_MAGBIO, MBI14_g10726_MAGBIO, MBI13_g15308_MAGBIO, MBI12_g03909_MAGBIO, MBI16_g12921_MAGBIO

Solute transport > primary active transport > P-type ATPase superfamily > P3 family (7):
- MBI16_g38086_MAGBIO
- MBI13_g09081_MAGBIO
- MBI04_g07217_MAGBIO
- MBI16_g06662_MAGBIO
- MBI04_g20676_MAGBIO
- MBI04_g44287_MAGBIO
- MBI14_g08142_MAGBIO

Solute transport > primary active transport > P-type ATPase superfamily > P4 family (24):
- MBI03_g05805_MAGBIO
- MBI16_g11617_MAGBIO
- MBI17_g05506_MAGBIO
- MBI08_g07886_MAGBIO
- MBI02_g42528_MAGBIO
- MBI18_g41916_MAGBIO
- MBI19_g22484_MAGBIO
- MBI02_g32906_MAGBIO
- MBI18_g01505_MAGBIO
- MBI01_g13065_MAGBIO
- MBI13_g13898_MAGBIO
- MBI18_g27942_MAGBIO
- MBI17_g18371_MAGBIO
- MBI19_g22483_MAGBIO
- MBI10_g18314_MAGBIO
- MBI16_g36052_MAGBIO
- MBI04_g34754_MAGBIO
- MBI02_g32910_MAGBIO
- MBI18_g37405_MAGBIO
- MBI04_g09740_MAGBIO
- MBI15_g37780_MAGBIO
- MBI06_g11042_MAGBIO
- MBI10_g14556_MAGBIO
- MBI01_g20337_MAGBIO
